Organism: Cicer arietinum. Proteins placed by automatic annotation (unreviewed entries).

Member: long-chain-fatty-acid--CoA ligase (EC 6.2.1.3). Genes: LOC101505979 (A0A1S2XTU1), LOC101497724 (A0A1S2XX50), LOC101498056 (A0A1S2Y0X4), LOC101490490 (A0A1S2Y3D0), LOC101499180 (A0A1S2YFB1), LOC101512762 (A0A1S2YNE2), LOC101506057 (A0A1S2YXI5)
  a long-chain fatty acid + ATP + CoA = a long-chain fatty acyl-CoA + AMP + diphosphate [RHEA:15421]
Other members. Genes: LOC101506527 (A0A1S2Y694), LOC101507940 (A0A1S2YIN4)

Pathway: fatty acid metabolism (lipid metabolism) in Cicer arietinum.
